Carbohydrate metabolism > starch metabolism > granule initiation > initiation factor (PTST2)
Populus trichocarpa, MapMan bin assignment (PLAZA 5.0)

Identifier: 3.2.1.1
Parent bin: Carbohydrate metabolism > starch metabolism > granule initiation

Genes assigned to this bin (2):
- LOC18102348 (protein PTST homolog 2, chloroplastic)
- LOC7469078 (protein PTST homolog 2, chloroplastic)
